DUMP biosynthesis in Anaerotruncus colihominis

Class: Pyrimidine metabolism. Proteins placed by automatic annotation (unreviewed entries).

Sub-pathway: dUMP from dCTP (dUTP route)
Step 2 of 2: dUTP diphosphatase (EC 3.6.1.23). Genes: dut (B5F11_09300, A0A1Y4EEP0), dut (D0435_05525, A0A845QGH5)
  dUTP + H2O = dUMP + diphosphate + H(+) [RHEA:10248]
